L-methionine biosynthesis via salvage pathway in Daphnia magna

Class: Amino-acid biosynthesis. Proteins placed by automatic annotation (unreviewed entries).

Sub-pathway: L-methionine from S-methyl-5-thio-alpha-D-ribose 1-phosphate
Step 1 of 6: S-methyl-5-thioribose-1-phosphate isomerase (EC 5.3.1.23). Genes: APZ42_022911 (A0A164VX10), EOG090X08IP (A0A4Y7MEQ5)
  5-(methylsulfanyl)-alpha-D-ribose 1-phosphate = 5-(methylsulfanyl)-D-ribulose 1-phosphate [RHEA:19989]
Step 5 of 6: acireductone dioxygenase (Fe(2+)-requiring) (EC 1.13.11.54); acireductone dioxygenase (Ni(2+)-requiring) (EC 1.13.11.53). Genes: APZ42_019650 (A0A164YBR8)
  1,2-dihydroxy-5-(methylsulfanyl)pent-1-en-3-one + O2 = 4-methylsulfanyl-2-oxobutanoate + formate + 2 H(+) [RHEA:24504]
  1,2-dihydroxy-5-(methylsulfanyl)pent-1-en-3-one + O2 = 3-(methylsulfanyl)propanoate + CO + formate + 2 H(+) [RHEA:14161]

Not placed at a step:
Other members. Genes: EOG090X08IP (A0A4Y7MSM2)
